Receptor: IGF2R
Organism: Sus scrofa

Ligands in cell-cell communication lists:
- CCN2 (CCN family member 2): listed by ConnectomeDB2025; inferred from the human pair; PMID 22511630
- GZMB: listed by ConnectomeDB2025; inferred from the human pair; PMID 11081635
- IGF2 (Insulin-like growth factor 2): listed by ConnectomeDB2025; inferred from the human pair; PMID 2964083, 7797478
- PLAUR: listed by ConnectomeDB2025; inferred from the human pair; PMID 9566979
- PLG (Plasminogen): listed by ConnectomeDB2025; inferred from the human pair; PMID 12189157, 21273553